Organism: Cardinalis cardinalis. Proteins placed by automatic annotation (unreviewed entries).

Other members. Genes: Plpp1 (CARCAR_R14531, A0A7K5LYN9), Plpp4 (CARCAR_R03220, A0A7K5MCP2), Plpp5 (CARCAR_R06712, A0A7K5MEI6)

Pathway: phospholipid metabolism (lipid metabolism) in Cardinalis cardinalis.
